Organism: Sus scrofa

Ligands in cell-cell communication lists:
COL11A1: listed by ConnectomeDB2025; inferred from the human pair; PMID 36233024
COL11A2: listed by ConnectomeDB2025; inferred from the human pair; PMID 36233024
COL1A1: listed by ConnectomeDB2025; inferred from the human pair; PMID 12611880, 9659899, 9659900
COL1A2: listed by ConnectomeDB2025; inferred from the human pair; PMID 9659899, 9659900
COL2A1: listed by ConnectomeDB2025; inferred from the human pair; PMID 15544808, 17703188, 9659900
COL3A1: listed by ConnectomeDB2025; inferred from the human pair; PMID 9659900
COL4A1: listed by ConnectomeDB2025; inferred from the human pair; PMID 9659900
COL4A2: listed by ConnectomeDB2025; inferred from the human pair; PMID 9659900
COL4A3: listed by ConnectomeDB2025; inferred from the human pair; PMID 9659900
COL4A4: listed by ConnectomeDB2025; inferred from the human pair; PMID 9659900
COL4A5: listed by ConnectomeDB2025; inferred from the human pair; PMID 9659900
COL4A6: listed by ConnectomeDB2025; inferred from the human pair; PMID 9659900
COL5A1: listed by ConnectomeDB2025; inferred from the human pair; PMID 9659900
COL5A2: listed by ConnectomeDB2025; inferred from the human pair; PMID 9659900
COL5A3: listed by ConnectomeDB2025; inferred from the human pair; PMID 9659900

Receptor: DDR2